Organism: Erigeron canadensis
Source: MapMan bin assignment (PLAZA 5.0)

Genes assigned to this bin (3):
- ECA238G2782
- ECA233G0396
- ECA232G2946

MapMan bin: Protein biosynthesis > ribosome biogenesis > small ribosomal subunit (SSU) > SSU proteome > component RPS10
Identifier: 17.1.3.1.11
Parent bin: Protein biosynthesis > ribosome biogenesis > small ribosomal subunit (SSU) > SSU proteome
